# Staphylococcus haemolyticus VSI35

Carbohydrate-active enzymes of this genome, by CAZy family (locus or protein name [GenBank protein]).
Taxonomy ID: 1283
Lineage: cellular organisms; Bacteria; Bacillati; Bacillota; Bacilli; Caryophanales; Staphylococcaceae; Staphylococcus
Glycoside Hydrolases (GH) in 15 proteins; GlycosylTransferases (GT) in 17 proteins; Carbohydrate Esterases (CE) in 1 proteins; Carbohydrate-Binding Modules (CBM) in 4 proteins

GH1 (2): PUW68_03645 (LacG) [WEB19343.1]; PUW68_01790 [WEB18578.1]
GH13 (2): PUW68_11335 (TreC) [WEB18143.1]; PUW68_06500 [WEB17252.1]
GH25 (1): PUW68_11720 [WEB18216.1]
GH32 (1): PUW68_04370 [WEB19039.1]
GH73 (4): PUW68_08855 [WEB17699.1]; PUW68_01475 [WEB18519.1]; PUW68_05255 [WEB19167.1]; PUW68_03195 [WEB18831.1]
GH170 (2): PUW68_00810 [WEB18398.1]; PUW68_03155 [WEB18824.1]
GHnc (3): PUW68_08155 [WEB17564.1]; PUW68_04110 [WEB18996.1]; PUW68_02650 [WEB18728.1]
GT2 (4): PUW68_10320 [WEB17975.1]; PUW68_10295 [WEB17970.1]; PUW68_00540 [WEB18349.1]; PUW68_10000 [WEB17911.1]
GT4 (4): PUW68_02010 [WEB18613.1]; PUW68_02915 [WEB18777.1]; PUW68_06720 (BshA) [WEB17295.1]; PUW68_10300 [WEB17971.1]
GT8 (1): PUW68_01380 (GtfB) (fragment) [WEB18501.1]
GT26 (1): PUW68_10340 [WEB17978.1]
GT28 (2): PUW68_06895 [WEB17329.1]; PUW68_08995 [WEB17723.1]
GT51 (3): PUW68_04750 (SgtB) [WEB19108.1]; PUW68_06760 [WEB17303.1]; PUW68_05455 [WEB19206.1]
GT119 (2): PUW68_08535 [WEB17636.1]; PUW68_04165 [WEB19006.1]
CE9 (1): PUW68_01170 (NagA) [WEB18462.1]
CBM50 (2): PUW68_06615 (EbpS) [WEB17274.1]; PUW68_09745 [WEB19375.1]
CBM50+CBM50 (1): PUW68_10195 [WEB17950.1]
CBM50+CBM50+CBM50 (1): PUW68_11390 [WEB18152.1]